Phospholipid biosynthesis in Pseudonocardia autotrophica NBRC 12743

Genome GCF_003945385.1 (Actinomycetota); 7 of 8 orthologous groups present.

- PlsB, Glycerol-3-phosphate O-acyltransferase (COG2937; EC 2.3.1.15): Pdca_RS22015 (WP_085916450.1, 783 aa)
- PlsC, 1-acyl-sn-glycerol-3-phosphate acyltransferase (COG0204; EC 2.3.1.51): Pdca_RS09585 (WP_232021493.1, 269 aa), Pdca_RS19935 (WP_085916354.1, 233 aa), Pdca_RS21370 (WP_085914967.1, 251 aa), Pdca_RS22010 (WP_085916467.1, 496 aa), Pdca_RS26305 (WP_085910895.1, 239 aa), Pdca_RS26550 (WP_085910855.1, 365 aa), Pdca_RS29975 (WP_085910616.1, 322 aa), Pdca_RS32645 (WP_085914611.1, 225 aa)
- CdsA, CDP-diglyceride synthetase (COG0575; EC 2.7.7.41): Pdca_RS09425 (WP_085912409.1, 311 aa)
- Cls, Phosphatidylserine/phosphatidylglycerophosphate/cardiolipin synthase (COG1502; EC 2.7.8.8): Pdca_RS30240 (WP_085910575.1, 547 aa)
- Psd, Phosphatidylserine decarboxylase (COG0688; EC 4.1.1.65): Pdca_RS30850 (WP_085910472.1, 235 aa)
- PgsA, Phosphatidylglycerophosphate synthase (COG0558; EC 2.7.8.5): Pdca_RS09915 (WP_085912494.1, 202 aa), Pdca_RS10570 (WP_232021506.1, 785 aa), Pdca_RS15120 (WP_085912089.1, 204 aa), Pdca_RS17205 (WP_085911048.1, 240 aa)
- PgpB, Membrane-associated phospholipid phosphatase (COG0671; EC 3.1.3.27): Pdca_RS00655 (WP_166666013.1, 197 aa), Pdca_RS12345 (WP_085914884.1, 213 aa), Pdca_RS25815 (WP_085916212.1, 201 aa)
Not found in this genome: PgpA (COG1267)
